Organism: Megalodesulfovibrio gigas DSM 1382 = ATCC 19364. Proteins placed by automatic annotation (unreviewed entries).

Sub-pathway: D-alanine from L-alanine
Step 1 of 1: alanine racemase (EC 5.1.1.1). Genes: DGI_2614 (T2GCN7)
  L-alanine = D-alanine [RHEA:20249]

Pathway: D-alanine biosynthesis (amino-acid biosynthesis) in Megalodesulfovibrio gigas DSM 1382 = ATCC 19364.
